# Coenzyme metabolism > coenzyme A biosynthesis > phosphopantetheine adenylyl transferase

Organism: Chenopodium quinoa
Source: MapMan bin assignment (PLAZA 5.0)

Genes assigned to this bin (2):
- AUR62007583
- LOC110682506 (phosphopantetheine adenylyltransferase)

Identifier: 7.4.5
Parent bin: Coenzyme metabolism > coenzyme A biosynthesis
